Fatty acid biosynthesis - Halobacterium litoreum
KEGG pathway hlu00061
Organism: Halobacterium litoreum (Prokaryotes > Archaea > Methanobacteriota > Halobacterium)
The steps and any description are KEGG's general ones. This genome's genes are matched to them by orthology.
Class: Metabolism > Lipid metabolism

[Reactions]
- Acetoacetyl-[acp] <=> (3R)-3-Hydroxybutanoyl-[acyl-carrier protein]. (3R)-3-Hydroxybutanoyl-[acyl-carrier protein] + NADP+ <=> Acetoacetyl-[acp] + NADPH + H+ (R04533, EC 1.1.1.100). Catalysed by 3-oxoacyl-[acyl-carrier protein] reductase: LT972_05995.
- 3-Oxohexanoyl-[acp] <=> (3R)-3-Hydroxyhexanoyl-[acyl-carrier protein]. (3R)-3-Hydroxyhexanoyl-[acyl-carrier protein] + NADP+ <=> 3-Oxohexanoyl-[acp] + NADPH + H+ (R04953, EC 1.1.1.100). Catalysed by 3-oxoacyl-[acyl-carrier protein] reductase: LT972_05995.
- 3-Oxooctanoyl-[acp] <=> (3R)-3-Hydroxyoctanoyl-[acyl-carrier protein]. (3R)-3-Hydroxyoctanoyl-[acyl-carrier protein] + NADP+ <=> 3-Oxooctanoyl-[acp] + NADPH + H+ (R04536, EC 1.1.1.100). Catalysed by 3-oxoacyl-[acyl-carrier protein] reductase: LT972_05995.
- 3-Oxodecanoyl-[acp] <=> (3R)-3-Hydroxydecanoyl-[acyl-carrier protein]. (3R)-3-Hydroxydecanoyl-[acyl-carrier protein] + NADP+ <=> 3-Oxodecanoyl-[acp] + NADPH (R04534, EC 1.1.1.100). Catalysed by 3-oxoacyl-[acyl-carrier protein] reductase: LT972_05995.
- 3-Oxododecanoyl-[acp] <=> (3R)-3-Hydroxydodecanoyl-[acyl-carrier protein]. (3R)-3-Hydroxydodecanoyl-[acyl-carrier protein] + NADP+ <=> 3-Oxododecanoyl-[acp] + NADPH + H+ (R04964, EC 1.1.1.100). Catalysed by 3-oxoacyl-[acyl-carrier protein] reductase: LT972_05995.
- 3-Oxotetradecanoyl-[acp] <=> (3R)-3-Hydroxytetradecanoyl-[acyl-carrier protein]. (3R)-3-Hydroxytetradecanoyl-[acyl-carrier protein] + NADP+ <=> 3-Oxotetradecanoyl-[acp] + NADPH + H+ (R04566, EC 1.1.1.100). Catalysed by 3-oxoacyl-[acyl-carrier protein] reductase: LT972_05995.
- 3-Oxohexadecanoyl-[acp] <=> (3R)-3-Hydroxypalmitoyl-[acyl-carrier protein]. (3R)-3-Hydroxypalmitoyl-[acyl-carrier protein] + NADP+ <=> 3-Oxohexadecanoyl-[acp] + NADPH + H+ (R04543, EC 1.1.1.100). Catalysed by 3-oxoacyl-[acyl-carrier protein] reductase: LT972_05995.
- Acetyl-CoA <=> Malonyl-CoA. ATP + Acetyl-CoA + HCO3- <=> ADP + Orthophosphate + Malonyl-CoA (R00742, EC 6.4.1.2). Catalysed by acetyl-CoA/propionyl-CoA/long-chain acyl-CoA carboxylase, biotin carboxylase, biotin carboxyl carrier protein: LT972_03630.
- Acetyl-CoA + Malonyl-[acyl-carrier protein] => Acetoacetyl-[acp]. Acetyl-CoA + Malonyl-[acyl-carrier protein] <=> Acetoacetyl-[acp] + CoA + CO2 (R10707, EC 2.3.1.180). Catalysed by 3-oxoacyl-[acyl-carrier-protein] synthase III: LT972_05870.
- Hexadecanoic acid => Palmitoyl-CoA. ATP + Hexadecanoic acid + CoA <=> AMP + Palmitoyl-CoA + Diphosphate (R01280, EC 6.2.1.3). Catalysed by long-chain-fatty-acid---CoA ligase: LT972_01130, LT972_06140, LT972_06145.
- 3-Oxoacyl-[acyl-carrier protein] <=> (3R)-3-Hydroxyacyl-[acyl-carrier protein]. (3R)-3-Hydroxyacyl-[acyl-carrier protein] + NADP+ <=> 3-Oxoacyl-[acyl-carrier protein] + NADPH + H+ (R02767, EC 1.1.1.100). Catalysed by 3-oxoacyl-[acyl-carrier protein] reductase: LT972_05995.
- 3-Oxostearoyl-[acp] <=> (3R)-3-Hydroxyoctadecanoyl-[acyl-carrier protein]. 3-Oxostearoyl-[acp] + NADPH + H+ <=> (3R)-3-Hydroxyoctadecanoyl-[acyl-carrier protein] + NADP+ (R07763, EC 1.1.1.100). Catalysed by 3-oxoacyl-[acyl-carrier protein] reductase: LT972_05995.
- Long-chain fatty acid => Long-chain acyl-CoA. ATP + Long-chain fatty acid + CoA <=> AMP + Diphosphate + Long-chain acyl-CoA (R00390, EC 6.2.1.3). Catalysed by long-chain-fatty-acid---CoA ligase: LT972_01130, LT972_06140, LT972_06145.

[Modules complete in this genome]
- beta-Oxidation, acyl-CoA synthesis (M00086)
